Brassinosteroid signaling

Organism: Arachis hypogaea
Source: Plant Reactome R-AHY-5632095; GO: brassinosteroid mediated signaling pathway (GO:0009742)

Inferred computationally, by protein orthology, from the curated rice pathway; names of forms and residue numbers follow that pathway's proteins.

Parent pathway: Hormone signaling, transport, and metabolism; Regulation of seed size

Steps, following the curated links (steps without a link are placed after those that make their inputs):

1. Phosphorylated BZR/BES transportd to the cytosol
Inputs: phosphoprylated BZR/BES [nucleoplasm]
Outputs: phosphoprylated BZR/BES [cytosol]
Where:
  phosphoprylated BZR/BES = any of Homologues of Phospho BES, Homologues of Phospho BZR1
  Homologues of Phospho BES = any of phospho-arahy.Tifrunner.gnm2.ann2.Ah16g539500, phospho-arahy.Tifrunner.gnm2.ann2.Ah05g086700 (LOC112800664), phospho-arahy.Tifrunner.gnm2.ann2.Ah15g088900 (LOC112748974), phospho-arahy.Tifrunner.gnm2.ann2.Ah06g459900
  phospho-arahy.Tifrunner.gnm2.ann2.Ah16g539500: with O-phospho-L-serine
  phospho-arahy.Tifrunner.gnm2.ann2.Ah05g086700 (LOC112800664): with O-phospho-L-serine
  phospho-arahy.Tifrunner.gnm2.ann2.Ah15g088900 (LOC112748974): with O-phospho-L-serine
  phospho-arahy.Tifrunner.gnm2.ann2.Ah06g459900: with O-phospho-L-serine
  Homologues of Phospho BZR1 = any of phospho-arahy.Tifrunner.gnm2.ann2.Ah07g322600, phospho-arahy.Tifrunner.gnm2.ann2.Ah18g212100 (LOC112772026), phospho-arahy.Tifrunner.gnm2.ann2.Ah07g322000, phospho-arahy.Tifrunner.gnm2.ann2.Ah18g212700 (LOC112770898)
  phospho-arahy.Tifrunner.gnm2.ann2.Ah07g322600: with O-phospho-L-serine
  phospho-arahy.Tifrunner.gnm2.ann2.Ah18g212100 (LOC112772026): with O-phospho-L-serine
  phospho-arahy.Tifrunner.gnm2.ann2.Ah07g322000: with O-phospho-L-serine
  phospho-arahy.Tifrunner.gnm2.ann2.Ah18g212700 (LOC112770898): with O-phospho-L-serine

2. Phospho BZR/BES is dephosphorylated
Inputs: phosphoprylated BZR/BES
Outputs: BZR/BES
Takes place in: nucleoplasm
Catalyst: PP2A, phosphoprotein phosphatase activity (EC 3.1.3.55)
Where:
  BZR/BES = any of Homologues of BES like (LOC_Os07g39220), Homologues of BZR1 (LOC_Os01g10610)
  Homologues of BES like (LOC_Os07g39220) = any of arahy.Tifrunner.gnm2.ann2.Ah16g539500, LOC112800664, LOC112748974, arahy.Tifrunner.gnm2.ann2.Ah06g459900
  Homologues of BZR1 (LOC_Os01g10610) = any of arahy.Tifrunner.gnm2.ann2.Ah07g322600, LOC112772026, arahy.Tifrunner.gnm2.ann2.Ah07g322000, LOC112770898
  PP2A = any of LOC112783102, Homologues of PP2A-like (LOC_Os02g13110), Homologues of PP2A-like (LOC_Os03g62730), Homologues of PP2A-like (LOC_Os09g11230), Homologues of PP2A-like (LOC_Os10g33680), Homologues of PP2A1 (LOC_Os06g36770), Homologues of PP2A2 (LOC_Os03g59060)
  Homologues of PP2A-like (LOC_Os02g13110) = any of LOC112770756, LOC112775381, LOC112703065, LOC112710081
  Homologues of PP2A-like (LOC_Os03g62730) = any of LOC112792560, LOC112792559, arahy.Tifrunner.gnm2.ann2.Ah10g088200, arahy.Tifrunner.gnm2.ann2.Ah20g128100, LOC112734814, LOC112734812
  Homologues of PP2A-like (LOC_Os09g11230) = any of arahy.Tifrunner.gnm2.ann2.Ah17g028600, arahy.Tifrunner.gnm2.ann2.Ah07g028800
  Homologues of PP2A-like (LOC_Os10g33680) = any of LOC112695382, LOC112710929, LOC112775377, LOC112775191, LOC112710146, arahy.Tifrunner.gnm2.ann2.Ah16g145400, LOC112775434, LOC112711223
  Homologues of PP2A1 (LOC_Os06g36770) = any of arahy.Tifrunner.gnm2.ann2.Ah15g207500, LOC112791858, arahy.Tifrunner.gnm2.ann2.Ah05g140100, LOC112733991
  Homologues of PP2A2 (LOC_Os03g59060) = any of arahy.Tifrunner.gnm2.ann2.Ah06g092300, LOC112736221, arahy.Tifrunner.gnm2.ann2.Ah06g424500, LOC112792678
Next: step 3

3. Transcription of LIC
Outputs: Homologues of OsLIC
Takes place in: nucleoplasm
Inhibited by: BZR/BES
Where:
  Homologues of OsLIC = any of LOC112789328, LOC112737256

4. Transcription of BZR
Outputs: BZR/BES
Takes place in: nucleoplasm
Inhibited by: Homologues of OsLIC

5. BZR recruits TPR
Inputs: BZR/BES + TPL/TPR
Outputs: BZR/TPR
Takes place in: nucleoplasm
Where:
  TPL/TPR = any of Homologues of TPL/TPR1 (Os01g0254100), Homologues of TPR3 (LOC_Os03g14980)
  Homologues of TPL/TPR1 (Os01g0254100) = any of LOC112741705, arahy.Tifrunner.gnm2.ann2.Ah04g121000, LOC112758067, arahy.Tifrunner.gnm2.ann2.Ah06g051900
  Homologues of TPR3 (LOC_Os03g14980) = any of arahy.Tifrunner.gnm2.ann2.Ah18g004900, arahy.Tifrunner.gnm2.ann2.Ah03g593200, arahy.Tifrunner.gnm2.ann2.Ah07g348900, LOC112771763, LOC112777939
  BZR/TPR = complex of BZR/BES, TPL/TPR

6. BZR interacts with PIF4
Inputs: BZR/BES + LOC112766525
Outputs: BZR/PIF4
Takes place in: nucleoplasm
Where:
  BZR/PIF4 = complex of BZR/BES, LOC112766525

7. BIM1 like interacts with BZR
Inputs: Homologues of BIM1 like + BZR/BES
Outputs: BZR/BIM1
Takes place in: nucleoplasm
Where:
  Homologues of BIM1 like = any of LOC112709207, LOC112722628
  BZR/BIM1 = complex of Homologues of BIM1 like, BZR/BES

8. OsBSU is phosphorylated
Inputs: OsBSU
Outputs: Homologues of Phospho OsBSU
Takes place in: cytosol
Catalyst: Homologues of Phospho BSK1 [plasma membrane], protein serine/threonine kinase activity (EC 2.7.11.-)
Where:
  OsBSU = any of Homologues of OsBSU (LOC_Os05g05240), Homologues of OsBSU (LOC_Os12g42310)
  Homologues of OsBSU (LOC_Os05g05240) = any of LOC112755436, LOC112728476
  Homologues of OsBSU (LOC_Os12g42310) = any of LOC112706960, LOC112771043, arahy.Tifrunner.gnm2.ann2.Ah03g129900, LOC112737470
  Homologues of Phospho OsBSU = any of phospho-arahy.Tifrunner.gnm2.ann2.Ah08g197900 (LOC112706960), phospho-arahy.Tifrunner.gnm2.ann2.Ah18g081300 (LOC112771043), phospho-arahy.Tifrunner.gnm2.ann2.Ah03g129900, phospho-arahy.Tifrunner.gnm2.ann2.Ah13g164900 (LOC112737470)
  phospho-arahy.Tifrunner.gnm2.ann2.Ah08g197900 (LOC112706960): with O-phospho-L-serine
  phospho-arahy.Tifrunner.gnm2.ann2.Ah18g081300 (LOC112771043): with O-phospho-L-serine
  phospho-arahy.Tifrunner.gnm2.ann2.Ah03g129900: with O-phospho-L-serine
  phospho-arahy.Tifrunner.gnm2.ann2.Ah13g164900 (LOC112737470): with O-phospho-L-serine
  Homologues of Phospho BSK1 = any of phospho-arahy.Tifrunner.gnm2.ann2.Ah01g161500 (LOC112801194), phospho-arahy.Tifrunner.gnm2.ann2.Ah11g174500 (LOC112720678)
  phospho-arahy.Tifrunner.gnm2.ann2.Ah01g161500 (LOC112801194): with O-phospho-L-serine
  phospho-arahy.Tifrunner.gnm2.ann2.Ah11g174500 (LOC112720678): with O-phospho-L-serine

9. phosphorylated BSU transported to nucleus
Inputs: Homologues of Phospho OsBSU [cytosol]
Outputs: Homologues of Phospho OsBSU [nucleoplasm]

10. 14-3-3 binds Phospho BKT1
Inputs: Homologues of 14-3-3 (LOC_Os08g37490) + phospho-arahy.Tifrunner.gnm2.ann2.Ah17g394700
Outputs: 14-3-3/Phospho BKI1 complex
Takes place in: cytosol
Where:
  Homologues of 14-3-3 (LOC_Os08g37490) = any of arahy.Tifrunner.gnm2.ann2.Ah08g098500, arahy.Tifrunner.gnm2.ann2.Ah17g471700
  phospho-arahy.Tifrunner.gnm2.ann2.Ah17g394700: with O-phospho-L-serine
  14-3-3/Phospho BKI1 complex = complex of Homologues of 14-3-3 (LOC_Os08g37490), phospho-arahy.Tifrunner.gnm2.ann2.Ah17g394700

11. 14-3-3 retains Phospho BZR/BES in cytosol
Inputs: Homologues of 14-3-3 (LOC_Os08g37490) + phosphoprylated BZR/BES
Outputs: 14-3-3/Phosphorylated BZR complex
Takes place in: cytosol
Inhibited by: 14-3-3/Phospho BKI1 complex
Where:
  14-3-3/Phosphorylated BZR complex = complex of Homologues of 14-3-3 (LOC_Os08g37490), phosphoprylated BZR/BES

12. Transcription of DLT
Outputs: Homologues of DLT (LOC_Os06g03710)
Takes place in: nucleoplasm
Where:
  Homologues of DLT (LOC_Os06g03710) = any of LOC112800820, LOC112749537

Participating genes (64): LOC112695382, LOC112703065, LOC112706960, LOC112709207, LOC112710081, LOC112710146, LOC112710929, LOC112711223, LOC112720678, LOC112722628, LOC112728476, LOC112733991, LOC112734812, LOC112734814, LOC112736221, LOC112737256, LOC112737470, LOC112741705, LOC112748974, LOC112749537, LOC112755436, LOC112758067, LOC112766525, LOC112770756, LOC112770898, LOC112771043, LOC112771763, LOC112772026, LOC112775191, LOC112775377, LOC112775381, LOC112775434, LOC112777939, LOC112783102, LOC112789328, LOC112791858, LOC112792559, LOC112792560, LOC112792678, LOC112800664, LOC112800820, LOC112801194, arahy.Tifrunner.gnm2.ann2.Ah03g129900, arahy.Tifrunner.gnm2.ann2.Ah03g593200, arahy.Tifrunner.gnm2.ann2.Ah04g121000, arahy.Tifrunner.gnm2.ann2.Ah05g140100, arahy.Tifrunner.gnm2.ann2.Ah06g051900, arahy.Tifrunner.gnm2.ann2.Ah06g092300, arahy.Tifrunner.gnm2.ann2.Ah06g424500, arahy.Tifrunner.gnm2.ann2.Ah06g459900, arahy.Tifrunner.gnm2.ann2.Ah07g028800, arahy.Tifrunner.gnm2.ann2.Ah07g322000, arahy.Tifrunner.gnm2.ann2.Ah07g322600, arahy.Tifrunner.gnm2.ann2.Ah07g348900, arahy.Tifrunner.gnm2.ann2.Ah08g098500, arahy.Tifrunner.gnm2.ann2.Ah10g088200, arahy.Tifrunner.gnm2.ann2.Ah15g207500, arahy.Tifrunner.gnm2.ann2.Ah16g145400, arahy.Tifrunner.gnm2.ann2.Ah16g539500, arahy.Tifrunner.gnm2.ann2.Ah17g028600, arahy.Tifrunner.gnm2.ann2.Ah17g394700, arahy.Tifrunner.gnm2.ann2.Ah17g471700, arahy.Tifrunner.gnm2.ann2.Ah18g004900, arahy.Tifrunner.gnm2.ann2.Ah20g128100